Non-phosphorylated Entner-Doudoroff pathway in Arachnia propionica F0230a

Genome GCF_000277715.1 (Actinomycetota); 4 of 11 orthologous groups present.

- Gdh, Glucose 1-dehydrogenase (COG1063; EC 1.1.1.47): HMPREF9154_RS03085 (WP_014845753.1, 533 aa), HMPREF9154_RS03110 (WP_041697136.1, 347 aa), HMPREF9154_RS04730 (WP_041697251.1, 342 aa), HMPREF9154_RS04855 (WP_014846084.1, 339 aa), HMPREF9154_RS05845 (WP_014846273.1, 348 aa), HMPREF9154_RS11105 (WP_014847282.1, 351 aa)
- GntF, Gluconate kinase (COG1070; EC 2.7.1.12): HMPREF9154_RS01215 (WP_014845388.1, 507 aa), HMPREF9154_RS02895 (WP_014845717.1, 505 aa), HMPREF9154_RS04410 (WP_014846000.1, 465 aa)
- Gad, Gluconate dehydratase (COG4948; EC 4.2.1.39): HMPREF9154_RS11695 (WP_014847389.1, 315 aa)
- GarK, Glycerate 2-kinase (COG1929; EC 2.7.1.165): HMPREF9154_RS10075 (WP_123824191.1, 235 aa)
Not found in this genome: Gld (COG2303), Gnl (COG3386), GntK (COG3265), CutA (COG1529), CutB (COG1319), CutC (COG2080), GckA (COG2379)
